Pathway: Base excision repair - Alistipes senegalensis
KEGG pathway asen03410
Organism: Alistipes senegalensis (Prokaryotes > Bacteria > Bacteroidota > Alistipes)
Genes are placed on KEGG's reference pathway by orthology. The organism may not use every step.
Only part of this genome's gene assignments is listed here.
Class: Genetic Information Processing > Replication and repair

Genes:
- nfo (NQ519_07950): deoxyribonuclease IV [K01151; EC 3.1.21.2]
- ligA (NQ519_13590): DNA ligase (NAD+) [K01972; EC 6.5.1.2]
- polA (NQ519_06755): DNA polymerase I [K02335; EC 2.7.7.7]
- mutY (NQ519_02720): A/G-specific adenine glycosylase [K03575; EC 3.2.2.31]
- ung (NQ519_10590): uracil-DNA glycosylase [K03648; EC 3.2.2.27]
- recJ (NQ519_06530): single-stranded-DNA-specific exonuclease [K07462; EC 3.1.-.-]
- nth (NQ519_06335): endonuclease III [K10773; EC 3.2.2.-, 4.2.99.18]
